Organism: Flavobacterium defluvii. Proteins placed by automatic annotation (unreviewed entries).

Other members. Genes: SAMN05443663_102357 (A0A1M5IDD0)

Pathway: L-phenylalanine degradation (amino-acid degradation) in Flavobacterium defluvii.
